Organism: Novosphingobium nitrogenifigens DSM 19370. Proteins placed by automatic annotation (unreviewed entries).

Sub-pathway: formaldehyde from methylamine
Step 1 of 1: methylamine dehydrogenase (amicyanin) (EC 1.4.9.1). Genes: Y88_1986 (F1Z5K2), Y88_1302 (F1Z7Y5)
  2 oxidized [amicyanin] + methylamine + H2O = 2 reduced [amicyanin] + formaldehyde + NH4(+) + 2 H(+) [RHEA:30207]

Not placed at a step:
Other members. Genes: Y88_1300 (F1Z7Y7)

Pathway: methylamine degradation (one-carbon metabolism) in Novosphingobium nitrogenifigens DSM 19370.
